# Sulfur relay system - Hypericibacter adhaerens
KEGG pathway hadh04122
Organism: Hypericibacter adhaerens (Prokaryotes > Bacteria > Alphaproteobacteria > Hypericibacter)
Projected from a reference pathway through KEGG orthologs, so not all of it need apply to this organism.
Class: Genetic Information Processing > Folding, sorting and degradation

Interactions and regulation (reference wiring, genes placed by orthology)
- nifS/iscS activates FRZ61_23850 [TST].
- nifS/iscS activates FRZ61_16440 [tusA].
- moaD/FRZ61_29160 [moaD]/FRZ61_38310 [moaD] binds FRZ61_52690 [moeB].
- moaD/FRZ61_29160 [moaD]/FRZ61_38310 [moaD] activates moaE.
- nifS/iscS activates FRZ61_52690 [moeB].

Genes
- nifS (FRZ61_14580): cysteine desulfurase [K04487; EC 2.8.1.7]
- iscS (FRZ61_14590): cysteine desulfurase IscS [K04487; EC 2.8.1.7]
- FRZ61_23850: sulfurtransferase [K01011; EC 2.8.1.1, 2.8.1.2]
- FRZ61_16440: hypothetical protein [K04085; EC 2.8.1.-]
- mnmA (FRZ61_14720): tRNA-specific 2-thiouridylase MnmA [K00566; EC 2.8.1.13]
- moaE (FRZ61_09720): molybdenum cofactor biosynthesis protein MoaE [K03635; EC 2.8.1.12]
- moaA (FRZ61_35410): cyclic pyranopterin monophosphate synthase [K03639; EC 4.1.99.22]
- moaD (FRZ61_09730): molybdopterin synthase sulfur carrier subunit [K03636]
- FRZ61_29160: hypothetical protein [K03636]
- FRZ61_38310: hypothetical protein [K03636]
- FRZ61_52690: molybdopterin biosynthesis protein [K21029; EC 2.7.7.80]
- moaC (FRZ61_22410): cyclic pyranopterin monophosphate synthase accessory protein [K03637; EC 4.6.1.17]
- FRZ61_08180: molybdenum cofactor biosynthesis protein B [K03638; EC 2.7.7.75]
